Pathway: Ether lipid metabolism - Desulfosarcina widdelii
KEGG pathway dwd00565
Organism: Desulfosarcina widdelii (Prokaryotes > Bacteria > Thermodesulfobacteriota > Desulfosarcina)
Projected from a reference pathway through KEGG orthologs, so not all of it need apply to this organism.
Class: Metabolism > Lipid metabolism

Reactions
  O-1-Alk-1-enyl-2-acyl-sn-glycero-3-phosphoethanolamine => 1-(1-Alkenyl)-sn-glycero-3-phosphoethanolamine. O-1-Alk-1-enyl-2-acyl-sn-glycero-3-phosphoethanolamine + H2O <=> 1-(1-Alkenyl)-sn-glycero-3-phosphoethanolamine + Carboxylate (R07379, EC 3.1.1.4). Catalysed by phospholipase A1/A2: DSCW_04790, DSCW_35370.
  O-1-Alk-1-enyl-2-acyl-sn-glycero-3-phosphoethanolamine => 2-Acyl-1-(1-alkenyl)-sn-glycero-3-phosphate. O-1-Alk-1-enyl-2-acyl-sn-glycero-3-phosphoethanolamine + H2O <=> 2-Acyl-1-(1-alkenyl)-sn-glycero-3-phosphate + Ethanolamine (R07385, EC 3.1.4.4). Catalysed by phospholipase D1/2: DSCW_55880.
  1-Radyl-2-acyl-sn-glycero-3-phosphocholine => 1-Organyl-2-lyso-sn-glycero-3-phosphocholine. 1-Radyl-2-acyl-sn-glycero-3-phosphocholine + H2O <=> 1-Organyl-2-lyso-sn-glycero-3-phosphocholine + Carboxylate (R07387, EC 3.1.1.4). Catalysed by phospholipase A1/A2: DSCW_04790, DSCW_35370.
  Acylglycerone phosphate => O-Alkylglycerone phosphate. Acylglycerone phosphate + Long-chain alcohol <=> O-Alkylglycerone phosphate + Long-chain acid anion (R04311, EC 2.5.1.26). Catalysed by alkyldihydroxyacetonephosphate synthase: DSCW_55440.
